AGORA2 Bifidobacterium indicum LMG 11587 DSM 20214: Folate metabolism
Organism: Bifidobacterium indicum LMG 11587 DSM 20214
11 reactions and 7 genes.

1. 4-amino-4-deoxychorismate synthase (ADCS), EC 2.6.1.85
   chorismate + L-glutamine -> 4-amino-4-deoxychorismate + L-glutamate  (cytosol)
   Genes: BINDI_RS06720

2. dihydrofolate synthase (DHFS), EC 6.3.2.12
   ATP + Dihydropteroate + L-glutamate -> ADP + 7,8-Dihydrofolate + H+ + phosphate  (cytosol)
   Genes: BINDI_RS02220 and BINDI_RS02220

3. dihydrofolate reductase (DHFOR2), EC 1.5.1.3
   7,8-Dihydrofolate + NADP+ <-> Folate + NADPH  (cytosol)
   Genes: BINDI_RS05225

4. Dihydrofolate Reductase (DHFR), EC 1.5.1.3
   7,8-Dihydrofolate + H+ + NADPH <-> NADP+ + 5,6,7,8-Tetrahydrofolate  (cytosol)
   Genes: BINDI_RS05225

5. TetrahydrofolateL-glutamate gamma-ligase (ADP-forming) (FPGS_tm), EC 6.3.2.17
   ATP + L-glutamate + 5,6,7,8-Tetrahydrofolate -> ADP + H+ + phosphate + Tetrahydrofolyl-[Glu](2)  (cytosol)
   Genes: BINDI_RS02220 and BINDI_RS02220

6. Formate-Tetrahydrofolate Ligase (FTHFL), EC 6.3.2.17
   ATP + Formate + 5,6,7,8-Tetrahydrofolate -> 10-Formyltetrahydrofolate + ADP + phosphate  (cytosol)
   Genes: BINDI_RS06380

7. Folylpolyglutamate Synthetase (10Fthf) (FPGS7), EC 6.3.2.17
   10-Formyltetrahydrofolate + ATP + 4 L-glutamate -> 10-formyltetrahydrofolate-[Glu](5) + ADP + 3 H2O + H+ + phosphate  (cytosol)
   Genes: BINDI_RS02220 and BINDI_RS02220

8. Methenyltetrahydrofolate Cyclohydrolase (MTHFC), EC 3.5.4.9
   H2O + 5,10-Methenyltetrahydrofolate <-> 10-Formyltetrahydrofolate + H+  (cytosol)
   Genes: BINDI_RS06380 or (BINDI_RS03845 and BINDI_RS03845)

9. 5-Formethyltetrahydrofolate Cyclo-Ligase (FTHFCL), EC 6.3.3.2
   5-formyltetrahydrofolate(2-) + ATP -> ADP + 5,10-Methenyltetrahydrofolate + phosphate  (cytosol)
   Genes: BINDI_RS05800

10. Methylenetetrahydrofolate Dehydrogenase (NADP) (MTHFD), EC 1.5.1.5
   5,10-Methylenetetrahydrofolate + NADP+ <-> 5,10-Methenyltetrahydrofolate + NADPH  (cytosol)
   Genes: BINDI_RS03845 and BINDI_RS03845

11. methylenetetrahydrofolate reductase NADPH2 (METFR), EC 1.5.1.20
   5-Methyltetrahydrofolate + NADP+ <-> 2 H+ + 5,10-Methylenetetrahydrofolate + NADPH  (cytosol)
   Genes: BINDI_RS03505

Genes: BINDI_RS06720, BINDI_RS05225, BINDI_RS02220, BINDI_RS05800, BINDI_RS06380, BINDI_RS03505, BINDI_RS03845